Protein homeostasis > autophagy > nucleation complexes > regulatory kinase component VPS15
Olea europaea, MapMan bin assignment (PLAZA 5.0)

Identifier: 19.3.2.4
Parent bin: Protein homeostasis > autophagy > nucleation complexes

Genes assigned to this bin (2):
- Oeu021455.1
- Oeu018580.2
